L-tyrosine biosynthesis in Coniochaeta pulveracea

Class: Amino-acid biosynthesis. Proteins placed by automatic annotation (unreviewed entries).

Sub-pathway: (4-hydroxyphenyl)pyruvate from prephenate (NADP(+) route)
Step 1 of 1: prephenate dehydrogenase (NADP(+)) (EC 1.3.1.13). Genes: TYR1_1 (DL546_009156, A0A420YJT5)
  prephenate + NADP(+) = 3-(4-hydroxyphenyl)pyruvate + CO2 + NADPH [RHEA:21640]
